Organism: Beta vulgaris
Source: MapMan bin assignment (PLAZA 5.0)

Genes assigned to this bin (1):
- EL10Ac1g00657

MapMan bin: RNA processing > pre-mRNA splicing > U2-type-intron-specific major spliceosome > U2 small nuclear ribonucleoprotein particle (snRNP) > pre-mRNA splicing factor (PHF5)
Identifier: 16.2.1.2.5
Parent bin: RNA processing > pre-mRNA splicing > U2-type-intron-specific major spliceosome > U2 small nuclear ribonucleoprotein particle (snRNP)
